Sphingolipid metabolism in Mytilinidion resinicola

Class: Lipid metabolism. Proteins placed by automatic annotation (unreviewed entries).

Other members. Genes: BDZ99DRAFT_572922 (A0A6A6YHQ2), BDZ99DRAFT_406421 (A0A6A6Z5H6), BDZ99DRAFT_376341 (A0A6A6Z5N3)
